Glycerol degradation via glycerol kinase pathway in Plectosphaerella cucumerina

Class: Polyol metabolism. Proteins placed by automatic annotation (unreviewed entries).

Other members. Genes: B0T11DRAFT_274626 (A0A8K0TM52), B0T11DRAFT_283054 (A0A8K0X1U6)
